Organism: Candidatus Paraburkholderia kirkii UZHbot1. Proteins placed by automatic annotation (unreviewed entries).

Member: glycerol-3-phosphate dehydrogenase [NAD(P)(+)] (EC 1.1.1.94); glycerol-3-phosphate dehydrogenase (NAD(+)) (EC 1.1.1.8). Genes: gpsA (BKIR_c2_4685, G4M981)
  sn-glycerol 3-phosphate + NAD(+) = dihydroxyacetone phosphate + NADH + H(+) [RHEA:11092]
  sn-glycerol 3-phosphate + NADP(+) = dihydroxyacetone phosphate + NADPH + H(+) [RHEA:11096]

Pathway: glycerophospholipid metabolism (membrane lipid metabolism) in Candidatus Paraburkholderia kirkii UZHbot1.
